A KEGG organism pathway
Organism: Bartonella heixiaziensis (Prokaryotes > Bacteria > Alphaproteobacteria > Bartonella)
The steps and any description are KEGG's general ones. This genome's genes are matched to them by orthology.
Only part of this genome's gene assignments is listed here.

Genes
dnaE (ACRPOS_004385): DNA polymerase III subunit alpha [K02337; EC 2.7.7.7]
dnaN (ACRPOS_000010): DNA polymerase III subunit beta [K02338; EC 2.7.7.7]
dnaQ (ACRPOS_008600): DNA polymerase III subunit epsilon [K02342; EC 2.7.7.7]
mutS (ACRPOS_009050): DNA mismatch repair protein MutS [K03555]
mutL (ACRPOS_000795): DNA mismatch repair protein MutL [K03572]
xseA (ACRPOS_005795): exodeoxyribonuclease VII large subunit [K03601; EC 3.1.11.6]

This pathway is Mismatch repair - Bartonella heixiaziensis.
KEGG pathway bhx03430
Class: Genetic Information Processing > Replication and repair
